Purine metabolism in Polaribacter sp. MED152
Subsystem of Path2Models BMID000000142142, a genome-scale metabolic model of Polaribacter sp. MED152. It holds 68 reactions and 44 genes.
The model assigns no subsystems; reactions are grouped by the KEGG pathway of their KEGG reaction, so a group may be only a fragment of its pathway. Arrows are two-way because the pipeline did not curate directions.

1. ATP:pyruvate 2-O-phosphotransferase (MNXR4545_i), EC 2.7.1.40
   pyruvate + ATP ⇌ H(+) + ADP + phosphoenolpyruvate  (intracellular)
   Genes: MED152_08180 or MED152_01355

2. GTP:pyruvate 2-O-phosphotransferase (MNXR59149_i), EC 2.7.1.40
   H(+) + pyruvate + GTP ⇌ H(+) + GDP(2-) + phosphoenolpyruvate  (intracellular)
   Genes: MED152_08180 or MED152_01355

3. 2'-Deoxyguanosine 5'-diphosphate:oxidized-thioredoxin 2'-oxidoreductase (MNXR55888_i), EC 1.17.4.1
   thioredoxin + GDP(2-) ⇌ thioredoxin disulfide + H2O + dGDP  (intracellular)
   Genes: MED152_06645 or MED152_06650

4. ATP:dGMP phosphotransferase (MNXR55214_i), EC 2.7.4.12, 2.7.4.8
   dGDP + ADP ⇌ ATP + dGMP(2-)  (intracellular)
   Genes: MED152_09305

5. 2'-Deoxyguanosine 5'-monophosphate phosphohydrolase (MNXR3881_i), EC 3.1.3.2, 3.1.3.31, 3.1.3.5, 3.1.3.6, 3.6.1.11
   H2O + dGMP(2-) ⇌ 2'-deoxyguanosine + phosphate  (intracellular)
   Genes: MED152_06290

6. Deoxyguanosine:orthophosphate ribosyltransferase (MNXR4525_i), EC 2.4.2.1, 2.4.2.4
   guanine + 2-deoxy-alpha-D-ribose 1-phosphate(2-) ⇌ 2'-deoxyguanosine + phosphate  (intracellular)
   Genes: MED152_06880

7. dGTP triphosphohydrolase (MNXR3905_i), EC 3.1.5.1
   H2O + dGTP(3-) ⇌ H(+) + triphosphate(4-) + 2'-deoxyguanosine  (intracellular)
   Genes: MED152_06640

8. ATP:deoxyguanosine 5'-phosphotransferase (MNXR1527_i), EC 2.7.1.113, 2.7.1.74
   H(+) + dGMP(2-) + ADP ⇌ ATP + 2'-deoxyguanosine  (intracellular)
   Genes: MED152_06290

9. 2'-Deoxyguanosine 5'-triphosphate diphosphohydrolase (MNXR3894_i), EC 3.5.4.25, 3.6.1.-, 3.6.1.19, 3.6.1.23, 3.6.1.55, 3.6.1.56
   H2O + dGTP(3-) ⇌ H(+) + diphosphate(3-) + dGMP(2-)  (intracellular)
   Genes: MED152_00700 or MED152_04110

10. 5-phosphoribosylamine:diphosphate phospho-alpha-D-ribosyltransferase (glutamate-amidating) (MNXR55597_i), EC 2.4.2.14
   H2O + L-glutamine zwitterion + 5-phosphoribosyl diphosphate ⇌ diphosphate(3-) + 5-phosphonato-D-ribosylaminium(1-) + L-glutamate  (intracellular)
   Genes: MED152_07785

11. Xanthosine-5'-phosphate:L-glutamine amido-ligase (AMP-forming) (MNXR32727_i), EC 6.3.4.1, 6.3.5.2
   H2O + 5'-xanthylate(2-) + ATP + L-glutamine zwitterion ⇌ 2 H(+) + diphosphate(3-) + GMP(3-) + AMP + L-glutamate  (intracellular)
   Genes: MED152_05535

12. 5'-Phosphoribosylformylglycinamide:L-glutamine amido-ligase (ADP-forming) (MNXR55855_i), EC 6.3.5.3
   H2O + ATP + L-glutamine zwitterion + N(2)-formyl-N(1)-(5-phospho-D-ribosyl)glycinamide(2-) ⇌ H(+) + 2-(Formamido)-N1-(5-prime-phosphoribosyl)acetamidine + ADP + L-glutamate + phosphate  (intracellular)
   Genes: MED152_03380

13. 2-(Formamido)-N1-(5-phosphoribosyl)acetamidine cyclo-ligase (ADP-forming) (MNXR55853_i), EC 6.3.3.1
   H(+) + ATP + 2-(Formamido)-N1-(5-prime-phosphoribosyl)acetamidine ⇌ H(+) + 5-amino-1-(5-phosphonato-D-ribosyl)imidazol-3-ium + ADP + phosphate  (intracellular)
   Genes: MED152_05915

14. 5-amino-1-(5-phospho-D-ribosyl)imidazole:carbon-dioxide ligase (ADP-forming) (MNXR590_i), EC 6.3.4.18
   2 H(+) + 5-carboxylatoamino-1-(5-O-phosphonato-D-ribosyl)imidazole(3-) + ADP + phosphate ⇌ ATP + 5-amino-1-(5-phosphonato-D-ribosyl)imidazol-3-ium + bicarbonate  (intracellular)
   Genes: MED152_10020

15. inosine-5'-phosphate:NADP+ oxidoreductase (aminating) (MNXR2787_i), EC 1.6.6.8, 1.7.1.7
   2 H(+) + GMP(3-) + NADPH ⇌ IMP(2-) + NH4(+) + NADP(+)  (intracellular)
   Genes: MED152_01600

16. IMP:L-aspartate ligase (GDP-forming) (MNXR54990_i), EC 6.3.4.4
   H(+) + IMP(2-) + L-aspartate(1-) + GTP ⇌ 2 H(+) + GDP(2-) + N(6)-(1,2-dicarboxylatoethyl)-AMP(4-) + phosphate  (intracellular)
   Genes: MED152_01935

17. N6-(1,2-dicarboxyethyl)AMP AMP-lyase (fumarate-forming) (MNXR514_i), EC 4.3.2.2
   AMP + fumarate(2-) ⇌ N(6)-(1,2-dicarboxylatoethyl)-AMP(4-)  (intracellular)
   Genes: MED152_01225

18. ATP:GMP phosphotransferase (MNXR55568_i), EC 2.7.4.8
   H(+) + GMP(3-) + ATP ⇌ GDP(2-) + ADP  (intracellular)
   Genes: MED152_09305

19. polyribonucleotide:phosphate guanylyltransferase (MNXR59154_i), EC 2.7.7.8
   A 3'-phosphopolynucleotide + phosphate ⇌ GDP(2-) + A 3'-phosphopolynucleotide  (intracellular)
   Genes: MED152_11104

20. polyribonucleotide:phosphate adenylyltransferase (MNXR59152_i), EC 2.7.7.8
   A 3'-phosphopolynucleotide + phosphate ⇌ A 3'-phosphopolynucleotide + ADP  (intracellular)
   Genes: MED152_11104

21. ATP:polynucleotide adenylyltransferase (MNXR59150_i), EC 2.7.7.19, 2.7.7.48, 2.7.7.6
   ATP + A 3'-phosphopolynucleotide ⇌ diphosphate(3-) + A 3'-phosphopolynucleotide  (intracellular)
   Genes: MED152_04805 or MED152_04810 or MED152_12609

22. GTP:RNA guanylyltransferase (DNA-directed) (MNXR59156_i), EC 2.7.7.48, 2.7.7.6
   A 3'-phosphopolynucleotide + GTP ⇌ diphosphate(3-) + A 3'-phosphopolynucleotide  (intracellular)
   Genes: MED152_04805 or MED152_04810 or MED152_12609

23. Deoxyadenosine 5'-triphosphate:DNA deoxynucleotidyltransferase (DNA-directed) (MNXR14582_i), EC 2.7.7.7
   diphosphate(3-) + DNA ⇌ dATP + DNA  (intracellular)
   Genes: MED152_00675 or MED152_01490 or MED152_03045 or MED152_04670 or MED152_05060 or MED152_07245 or MED152_09190 or MED152_10105 or MED152_11754 or MED152_11814

24. ATP:dADP phosphotransferase (MNXR55765_i), EC 2.7.4.6
   ATP + dADP ⇌ dATP + ADP  (intracellular)
   Genes: MED152_01355 or MED152_08180

25. dATP:pyruvate 2-O-phosphotransferase (MNXR59224_i), EC 2.7.1.40
   pyruvate + dATP ⇌ H(+) + dADP + phosphoenolpyruvate  (intracellular)
   Genes: MED152_08180 or MED152_01355

26. 2'-Deoxyadenosine 5'-diphosphate:oxidized-thioredoxin 2'-oxidoreductase (MNXR55886_i), EC 1.17.4.1
   thioredoxin + ADP ⇌ thioredoxin disulfide + H2O + dADP  (intracellular)
   Genes: MED152_06645 or MED152_06650

27. ATP:dAMP phosphotransferase (MNXR55198_i), EC 2.7.4.11, 2.7.4.3
   dADP + ADP ⇌ ATP + dAMP  (intracellular)
   Genes: MED152_12114

28. 2'-Deoxyadenosine 5'-monophosphate phosphohydrolase (MNXR3879_i), EC 3.1.3.5
   H2O + dAMP ⇌ 2'-deoxyadenosine + phosphate  (intracellular)
   Genes: MED152_06290

29. Deoxyadenosine:orthophosphate ribosyltransferase (MNXR4523_i), EC 2.4.2.1, 2.4.2.4
   adenine + 2-deoxy-alpha-D-ribose 1-phosphate(2-) ⇌ 2'-deoxyadenosine + phosphate  (intracellular)
   Genes: MED152_06880

30. ATP:deoxyadenosine 5'-phosphotransferase (MNXR1405_i), EC 2.7.1.74, 2.7.1.76
   H(+) + dAMP + ADP ⇌ ATP + 2'-deoxyadenosine  (intracellular)
   Genes: MED152_06290

31. dGTP:pyruvate 2-O-phosphotransferase (MNXR59293_i), EC 2.7.1.40
   pyruvate + dGTP(3-) ⇌ H(+) + dGDP + phosphoenolpyruvate  (intracellular)
   Genes: MED152_08180 or MED152_01355

32. ATP:dGDP phosphotransferase (MNXR55762_i), EC 2.7.4.6
   H(+) + ATP + dGDP ⇌ dGTP(3-) + ADP  (intracellular)
   Genes: MED152_01355 or MED152_08180

33. Deoxyguanosine 5'-triphosphate:DNA deoxynucleotidyltransferase (DNA-directed) (MNXR14583_i), EC 2.7.7.7
   diphosphate(3-) + DNA ⇌ dGTP(3-) + DNA  (intracellular)
   Genes: MED152_00675 or MED152_01490 or MED152_03045 or MED152_04670 or MED152_05060 or MED152_07245 or MED152_09190 or MED152_10105 or MED152_11754 or MED152_11814

34. Xanthosine-5'-phosphate:ammonia ligase (AMP-forming) (MNXR2788_i), EC 6.3.4.1, 6.3.5.2
   2 H(+) + diphosphate(3-) + GMP(3-) + AMP ⇌ NH4(+) + 5'-xanthylate(2-) + ATP  (intracellular)
   Genes: MED152_05535

35. Adenine aminohydrolase (MNXR473_i), EC 3.5.4.2
   H(+) + adenine + H2O ⇌ NH4(+) + hypoxanthine  (intracellular)
   Genes: MED152_12074

36. Deoxyinosine:orthophosphate ribosyltransferase (MNXR4527_i), EC 2.4.2.1, 2.4.2.4
   hypoxanthine + 2-deoxy-alpha-D-ribose 1-phosphate(2-) ⇌ phosphate + 2'-deoxyinosine  (intracellular)
   Genes: MED152_06880

37. inosine:phosphate alpha-D-ribosyltransferase (MNXR4526_i), EC 2.4.2.1, 2.4.2.15, 2.4.2.44
   hypoxanthine + alpha-D-ribose 1-phosphate(2-) ⇌ inosine + phosphate  (intracellular)
   Genes: MED152_06880

38. Inosine 5'-monophosphate phosphohydrolase (MNXR3873_i), EC 3.1.3.1, 3.1.3.31, 3.1.3.5
   inosine + phosphate ⇌ IMP(2-) + H2O  (intracellular)
   Genes: MED152_06290

39. IMP:NAD+ oxidoreductase (MNXR3100_i), EC 1.1.1.205
   H(+) + NADH(2-) + 5'-xanthylate(2-) ⇌ IMP(2-) + H2O + NAD(+)  (intracellular)
   Genes: MED152_01125

40. Inosine 5'-triphosphate pyrophosphohydrolase (MNXR3904_i), EC 3.6.1.-, 3.6.1.19, 3.6.1.8
   H2O + ITP(3-) ⇌ H(+) + diphosphate(3-) + IMP(2-)  (intracellular)
   Genes: MED152_00700 or MED152_04110

41. IMP 1,2-hydrolase (decyclizing) (MNXR3099_i), EC 2.1.2.3, 3.5.4.10
   IMP(2-) + H2O ⇌ 5-formamido-1-(5-phospho-D-ribosyl)imidazole-4-carboxamide(2-)  (intracellular)
   Genes: MED152_11194

42. 10-Formyltetrahydrofolate:5'-phosphoribosyl-5-amino-4-imidazolecarboxamide formyltransferase (MNXR588_i), EC 2.1.2.3
   10-formyltetrahydrofolate(2-) + 5-amino-1-(5-phospho-D-ribosyl)imidazole-4-carboxamide(2-) ⇌ 5-formamido-1-(5-phospho-D-ribosyl)imidazole-4-carboxamide(2-) + (6S)-5,6,7,8-tetrahydrofolate  (intracellular)
   Genes: MED152_11194 or MED152_08155

43. 5-formaminoimidazole-4-carboxamide-1-beta-D-ribofuranosyl 5'-monophosphate synthetase (MNXR589_i), EC 6.3.4.-
   ATP + 5-amino-1-(5-phospho-D-ribosyl)imidazole-4-carboxamide(2-) + formate ⇌ 5-formamido-1-(5-phospho-D-ribosyl)imidazole-4-carboxamide(2-) + ADP + phosphate  (intracellular)
   Genes: MED152_11194

44. 10-Formyltetrahydrofolate:5'-phosphoribosylglycinamide formyltransferase (MNXR2551_i), EC 2.1.2.2
   H(+) + N(2)-formyl-N(1)-(5-phospho-D-ribosyl)glycinamide(2-) + (6S)-5,6,7,8-tetrahydrofolate ⇌ 10-formyltetrahydrofolate(2-) + N(1)-(5-phospho-D-ribosyl)glycinamide(1-)  (intracellular)
   Genes: MED152_08155 or MED152_11194

45. 5-Phospho-D-ribosylamine:glycine ligase (ADP-forming) (MNXR4421_i), EC 6.3.4.13
   H(+) + N(1)-(5-phospho-D-ribosyl)glycinamide(1-) + ADP + phosphate ⇌ glycine + ATP + 5-phosphonato-D-ribosylaminium(1-)  (intracellular)
   Genes: MED152_10645

46. ATP:sulfate adenylyltransferase (MNXR4764_i), EC 2.7.7.4
   H(+) + ATP + sulfate ⇌ diphosphate(3-) + adenosine 5'-phosphosulfate  (intracellular)
   Genes: MED152_06170

47. GTP diphosphohydrolase (diphosphate-forming) (MNXR3897_i), EC 3.5.4.25, 3.6.1.19, 3.6.1.55, 3.6.1.8, 3.6.1.9
   H2O + GTP ⇌ H(+) + diphosphate(3-) + GMP(3-)  (intracellular)
   Genes: MED152_00700 or MED152_04110

48. Guanosine 5'-monophosphate phosphohydrolase (MNXR3882_i), EC 3.1.3.1, 3.1.3.2, 3.1.3.25, 3.1.3.31, 3.1.3.5, 3.1.3.6, 3.6.1.11
   guanosine + phosphate ⇌ GMP(3-) + H2O  (intracellular)
   Genes: MED152_06290

49. XTP pyrophosphohydrolase (MNXR3896_i), EC 3.6.1.-, 3.6.1.19
   H(+) + diphosphate(3-) + 5'-xanthylate(2-) ⇌ XTP(3-) + H2O  (intracellular)
   Genes: MED152_00700 or MED152_04110

50. 2'-Deoxyinosine-5'-triphosphate pyrophosphohydrolase (MNXR55792_i), EC 3.6.1.-, 3.6.1.19
   dITP + H2O ⇌ H(+) + diphosphate(3-) + dIMP  (intracellular)
   Genes: MED152_00700 or MED152_04110

51. Xanthosine 5'-phosphate phosphohydrolase (MNXR3872_i), EC 3.1.3.5
   H2O + 5'-xanthylate(2-) ⇌ xanthosine + phosphate  (intracellular)
   Genes: MED152_06290

52. Xanthosine:orthophosphate ribosyltransferase (MNXR4528_i), EC 2.4.2.-, 2.4.2.1
   9H-xanthine + alpha-D-ribose 1-phosphate(2-) ⇌ xanthosine + phosphate  (intracellular)
   Genes: MED152_06880

53. ATP:GDP phosphotransferase (MNXR55757_i), EC 2.7.4.6, 2.7.4.8
   H(+) + GTP + ADP ⇌ ATP + GDP(2-)  (intracellular)
   Genes: MED152_01355 or MED152_08180

54. ATP:D-ribose-5-phosphate diphosphotransferase (MNXR55861_i), EC 2.7.6.1
   H(+) + AMP + 5-phosphoribosyl diphosphate ⇌ ATP + D-ribose 5-phosphate  (intracellular)
   Genes: MED152_09265

55. 1-(5'-Phosphoribosyl)-5-amino-4-(N-succinocarboxamide)-imidazole AMP-lyase (MNXR515_i), EC 4.3.2.2
   (2S)-2-[5-amino-1-(5-O-phosphonato-beta-D-ribosyl)imidazole-4-carboxamido]succinate ⇌ 5-amino-1-(5-phospho-D-ribosyl)imidazole-4-carboxamide(2-) + fumarate(2-)  (intracellular)
   Genes: MED152_01225

56. 1-(5-Phosphoribosyl)-5-amino-4-carboxyimidazole:L-aspartate ligase (ADP-forming) (MNXR4425_i), EC 6.3.2.6
   H(+) + (2S)-2-[5-amino-1-(5-O-phosphonato-beta-D-ribosyl)imidazole-4-carboxamido]succinate + ADP + phosphate ⇌ ATP + L-aspartate(1-) + 5-amino-1-(5-phosphonato-D-ribosyl)imidazole-4-carboxylate  (intracellular)
   Genes: MED152_13149

57. 5-carboxyamino-1-(5-phospho-D-ribosyl)imidazole carboxymutase (MNXR591_i), EC 5.4.99.18
   5-amino-1-(5-phosphonato-D-ribosyl)imidazole-4-carboxylate ⇌ 5-carboxylatoamino-1-(5-O-phosphonato-D-ribosyl)imidazole(3-)  (intracellular)
   Genes: MED152_10015

58. ATP:ADP phosphatransferase (MNXR883_i), EC 2.4.2.12, 2.7.4.6, 3.6.4.10
   ATP + ADP ⇌ ATP + ADP  (intracellular)
   Genes: MED152_01355 or MED152_08180

59. ATP:AMP phosphotransferase (MNXR479_i), EC 2.7.4.3
   AMP + ATP ⇌ 2 ADP  (intracellular)
   Genes: MED152_12114

60. ATP:IDP phosphotransferase (MNXR55766_i), EC 2.7.4.6
   H(+) + ATP + IDP ⇌ ITP(3-) + ADP  (intracellular)
   Genes: MED152_01355

61. guanosine 3'-diphosphate 5'-triphosphate 5'-phosphohydrolase (MNXR55609_i), EC 3.6.1.11, 3.6.1.40
   2 H(+) + guanosine 3',5'-bis(diphosphate) + phosphate ⇌ H(+) + guanosine 3'-diphosphate 5'-triphosphate + H2O  (intracellular)
   Genes: MED152_04590

62. ATP:GTP 3'-diphosphotransferase (MNXR55610_i), EC 2.7.6.5
   H(+) + AMP + guanosine 3'-diphosphate 5'-triphosphate ⇌ ATP + GTP  (intracellular)
   Genes: MED152_01945

63. ATP:dIDP phosphotransferase (MNXR55758_i), EC 2.7.4.6
   dIDP + ATP ⇌ dITP + ADP  (intracellular)
   Genes: MED152_01355

64. ATP:adenosine 5'-phosphotransferase (MNXR486_i), EC 2.7.1.20, 2.7.1.74
   H(+) + AMP + ADP ⇌ adenosine + ATP  (intracellular)
   Genes: MED152_06290

65. Adenosine 5'-monophosphate phosphohydrolase (MNXR3880_i), EC 3.1.3.1, 3.1.3.2, 3.1.3.31, 3.1.3.5, 3.1.3.6, 3.6.1.11, 3.6.1.5, 3.6.1.9
   adenosine + phosphate ⇌ AMP + H2O  (intracellular)
   Genes: MED152_06290

66. Adenosine:phosphate alpha-D-ribosyltransferase (MNXR4522_i), EC 2.4.2.1, 2.4.2.28
   adenosine + phosphate ⇌ adenine + alpha-D-ribose 1-phosphate(2-)  (intracellular)
   Genes: MED152_06880

67. Adenosine ribohydrolase (MNXR56080_i), EC 3.2.2.1, 3.2.2.7, 3.2.2.8
   H2O + adenosine ⇌ adenine + beta-D-ribose  (intracellular)
   Genes: MED152_06880

68. guanosine:phosphate alpha-D-ribosyltransferase (MNXR4524_i), EC 2.4.2.1, 2.4.2.15
   guanine + alpha-D-ribose 1-phosphate(2-) ⇌ guanosine + phosphate  (intracellular)
   Genes: MED152_06880

Genes: MED152_08180, MED152_01355, MED152_09265, MED152_06645, MED152_06650, MED152_07785, MED152_10645, MED152_08155, MED152_11194, MED152_05915, MED152_01225, MED152_13149, MED152_11104, MED152_04805, MED152_04810, MED152_12609, MED152_00675, MED152_01490, MED152_03045, MED152_04670, MED152_05060, MED152_07245, MED152_09190, MED152_10105, MED152_11754, MED152_11814, MED152_12114, MED152_01935, MED152_06290, MED152_06880, MED152_12074, MED152_01600, MED152_01125, MED152_05535, MED152_09305, MED152_04590, MED152_01945, MED152_06170, MED152_03380, MED152_00700, MED152_04110, MED152_06640, MED152_10020, MED152_10015